Lipoprotein biosynthesis (signal peptide cleavage) in Aeromonas lusitana

Class: Protein modification. Proteins placed by automatic annotation (unreviewed entries).

Other members. Genes: lspA (CUC44_19795, A0A2M8H4H3)
